Carbohydrate metabolism > nucleotide sugar biosynthesis > UDP-N-acetylglucosamine biosynthesis > de novo biosynthesis > glutamine:fructose-6-phosphate amidotransferase
Manihot esculenta, MapMan bin assignment (MapMan store resource 540)

Identifier: 3.13.9.1.1
Parent bin: Carbohydrate metabolism > nucleotide sugar biosynthesis > UDP-N-acetylglucosamine biosynthesis > de novo biosynthesis

Genes assigned to this bin (2):
- LOC110629714 (glutamine--fructose-6-phosphate aminotransferase [isomerizing] 2)
- LOC110628232 (glutamine--fructose-6-phosphate aminotransferase [isomerizing] 2)
